Phosphonate and phosphinate metabolism - Hydrogenovibrio crunogenus
KEGG pathway tcx00440
Organism: Hydrogenovibrio crunogenus (Prokaryotes > Bacteria > other Gammaproteobacteria > Hydrogenovibrio)
Projected from a reference pathway through KEGG orthologs, so not all of it need apply to this organism.
Only part of this genome's gene assignments is listed here.
Class: Metabolism > Metabolism of other amino acids

Reactions
  Methylphosphonate => alpha-D-Ribose 1-methylphosphonate 5-triphosphate. ATP + Methylphosphonate <=> alpha-D-Ribose 1-methylphosphonate 5-triphosphate + Adenine (R10185, EC 2.7.8.37). Catalysed by alpha-D-ribose 1-methylphosphonate 5-triphosphate synthase subunit PhnL: Tcr_2087; alpha-D-ribose 1-methylphosphonate 5-triphosphate synthase subunit PhnI: Tcr_2084; alpha-D-ribose 1-methylphosphonate 5-triphosphate synthase subunit PhnH: Tcr_2083; alpha-D-ribose 1-methylphosphonate 5-triphosphate synthase subunit PhnG: Tcr_2082.
  alpha-D-Ribose 1-methylphosphonate 5-triphosphate => alpha-D-Ribose 1-methylphosphonate 5-phosphate. alpha-D-Ribose 1-methylphosphonate 5-triphosphate + H2O <=> alpha-D-Ribose 1-methylphosphonate 5-phosphate + Diphosphate (R10186, EC 3.6.1.63). Catalysed by alpha-D-ribose 1-methylphosphonate 5-triphosphate diphosphatase: Tcr_2088.
  alpha-D-Ribose 1-methylphosphonate 5-phosphate => Methane + alpha-D-Ribose 1,2-cyclic phosphate 5-phosphate. alpha-D-Ribose 1-methylphosphonate 5-phosphate + S-Adenosyl-L-methionine + Reduced acceptor <=> alpha-D-Ribose 1,2-cyclic phosphate 5-phosphate + Methane + L-Methionine + 5'-Deoxyadenosine + Acceptor (R10204, EC 4.7.1.1). Catalysed by alpha-D-ribose 1-methylphosphonate 5-phosphate C-P lyase: Tcr_2085.
  alpha-D-Ribose 1,2-cyclic phosphate 5-phosphate => D-Ribose 1,5-bisphosphate. alpha-D-Ribose 1,2-cyclic phosphate 5-phosphate + H2O <=> D-Ribose 1,5-bisphosphate (R10205, EC 3.1.4.55). Catalysed by phosphoribosyl 1,2-cyclic phosphate phosphodiesterase: Tcr_2090.
